One subsystem of Path2Models BMID000000141679, a genome-scale metabolic model of Rickettsia massiliae (strain Mtu5): 6 reactions and 3 genes.
The model assigns no subsystems; reactions are grouped by the KEGG pathway of their KEGG reaction, so a group may be only a fragment of its pathway. Arrows are two-way because the pipeline did not curate directions.

1. D-mannose 6-phosphate 1,6-phosphomutase, EC 5.4.2.8
   alpha-D-mannose 1-phosphate(2-) <-> D-mannopyranose 6-phosphate(2-)  (intracellular)
   Genes: RMA_0664 or MetaCyc_GJD3_673_MONOMER

2. D-Fructose-1,6-bisphosphate 1-phosphohydrolase, EC 3.1.3.11
   H2O + D-fructofuranose 1,6-bisphosphate(4-) <-> beta-D-fructofuranose 6-phosphate(2-) + phosphate  (intracellular)

3. D-fructose-1,6-bisphosphate D-glyceraldehyde-3-phosphate-lyase (glycerone-phosphate-forming), EC 4.1.2.13
   D-fructofuranose 1,6-bisphosphate(4-) <-> D-glyceraldehyde 3-phosphate + glycerone phosphate  (intracellular)

4. D-glyceraldehyde-3-phosphate aldose-ketose-isomerase, EC 5.3.1.1
   glycerone phosphate <-> D-glyceraldehyde 3-phosphate  (intracellular)

5. GDPmannose:mannan 1,4-beta-D-mannosyltransferase, EC 2.4.1.-
   GDP(2-) + 1,4-beta-D-Mannan <-> 1,4-beta-D-Mannan + GDP-alpha-D-mannose  (intracellular)
   Genes: RMA_0478

6. R00887, EC 2.4.1.-
   mannan + GDP-alpha-D-mannose <-> mannan + GDP(2-)  (intracellular)
   Genes: RMA_0478

Genes: RMA_0664, MetaCyc_GJD3_673_MONOMER, RMA_0478

Subsystem: Fructose and mannose metabolism